One subsystem of KBase model GCF_000953535.1, a genome-scale metabolic model of Fermentimonas caenicola: 4 reactions and 3 genes.
The model file names no subsystems; reactions are grouped by the subsystem or pathway that their identifiers have in BiGG, VMH, KEGG or MetaCyc, so a group may be only a fragment of its pathway.

reaction | equation | compartment | EC | gene rule | PMID
hydrogen-peroxide:hydrogen-peroxide oxidoreductase | 2 H2O2 => 2 H2O + O2 | cytosol | 1.11.1.21, 1.11.1.6 | ING2E5B_RS02705 and ING2E5B_RS00590 | -
4-hydroxy-2-oxoglutarate glyoxylate-lyase (pyruvate-forming) | 4-Hydroxy-2-oxoglutarate <=> Pyruvate + Glyoxalate | cytosol | 4.1.3.16, 4.1.3.42 | ING2E5B_RS11370 | -
glycolaldehyde:NAD+ oxidoreductase | H2O + NAD + Glycolaldehyde => NADH + 2 H+ + Glycolate | cytosol | 1.2.1.21 | - | -
Glycolate:NADP+ oxidoreductase | NADP + Glycolate => NADPH + Glyoxalate + H+ | cytosol | 1.1.1.26, 1.1.1.79 | - | -

Subsystem: Glyoxylate and dicarboxylate metabolism